AMP biosynthesis via salvage pathway in Anoxybacillus thermarum

Class: Purine metabolism. Proteins placed by automatic annotation (unreviewed entries).

Sub-pathway: AMP from ADP
Step 1 of 1: adenylate kinase (EC 2.7.4.3). Genes: adk (LH47_00811, A0A0D0RU39)
  AMP + ATP = 2 ADP [RHEA:12973]

Sub-pathway: AMP from adenine
Step 1 of 1: adenine phosphoribosyltransferase (EC 2.4.2.7). Genes: apt (LH47_01896, A0A0D0RZC1)
  AMP + diphosphate = 5-phospho-alpha-D-ribose 1-diphosphate + adenine [RHEA:16609]
